pyrimidine nucleobases salvage I

Organism: Zea mays CML228
Source: MaizeGDB_E2P2_CML228 E2P2 pathway table (computationally predicted pathway/genome database)

Reaction steps:
1. 5-phospho-α-D-ribose 1-diphosphate + uracil => diphosphate + UMP (EC 2.4.2.9; URACIL-PRIBOSYLTRANS-RXN)
   enzyme: uracil phosphoribosyltransferase, encoded by Zm00022ab037050, Zm00022ab103250, Zm00022ab212650, Zm00022ab232490, Zm00022ab294360, Zm00022ab418440, Zm00022ab453430

Genes (7): Zm00022ab037050, Zm00022ab103250, Zm00022ab212650, Zm00022ab232490, Zm00022ab294360, Zm00022ab418440, Zm00022ab453430

Identifier: PWY-7183
Synonyms: uracil salvage
Pathway class: Pyrimidine Nucleotide Salvage
Linked pathways: UMP -> UTP and CTP de novo biosynthesis
Evidence in the reference record: experimental

Summary (from the reference record of this pathway):
General Background The essential ribonucleoside triphosphates (UTP and CTP) can be synthesized either de novo (see superpathway of pyrimidine ribonucleotides de novo biosynthesis) or by utilizing free pyrimidine bases (uracil and cytosine) or their nucleosides (uridine and cytidine) by importing them from the environment. Both free bases and nucleosides can be imported into the cell by specialized transporters [PMID 8982282, 22616996, 22857534]. On the other hand, nucleotides (which are phosphorylated) can not be imported due to their negative charge, and thus can not be salvaged from the environment. Salvage is very important for many types of organisms and cells. Studies with the plant Arabidopsis thaliana showed that uracil salvage is necessary for early development [PMID 19563437] and that uridine salvage plays a crucial role in photoassimilate allocation and partioning [PMID 21828290]. The inability to salvage uracil caused a light-dependent dramatic pale-green to albino phenotype, dwarfism and the inability to produce viable progeny in loss-of-function mutants [PMID 19563437]. In mammals it is generally accepted that only the liver and kidney maintain de novo pyrimidine and purine synthesis, and supply other tissues and organs, including the brain, with pyrimidine nucleosides (mainly uridine) and purine nucleosides and bases for nucleotide synthesis [PMID 11782482, 15772079, 16769123]. Any of the pyrimidine bases and pyrimidine nucleosides can in theory serve as a total source of pyrimidine for ribonucleoside triphosphates biosynthesis (and subsequently for deoxyribonucleoside triphosphates synthesis). It is well documented that yeast prefer to salvage nucleobases, while animals prefer the salvage of nucleosides. About This Pathway The key enzyme in the salvage of the pyrimidine nucleobase uracil is uracil phosphoribosyltransferase (UPRT) (EC 2.4.2.9), which transfers a phosphoribosyl group from 5-phospho-α-D-ribose 1-diphosphate (PRPP) to uracil, generating UMP in a single step. The enzyme is found in archaea, bacteria, lower eukaryotes and plants [PMID 16660311, 216696, 2189783, 8856065, 11773618, 14658380]. This pathway was shown to be the major route for uracil salvage in potato tubers [PMID 12244448]. Mammals lack the enzyme, and thereby are unable to perform the one-step salvage of uracil [PMID 15685165] and are limited to recycling pyrimidine nucleosides via uridine kinases (see pyrimidine ribonucleosides salvage I). Some archaea, bacteria and lower eukaryotes that possess the enzyme cytosine deaminase (EC 3.5.4.1) are also able to salvage exogenously supplied cytosine by converting it to uracil (see pyrimidine nucleobases salvage II).
